UMP biosynthesis via salvage pathway in Sulfoacidibacillus thermotolerans

Class: Pyrimidine metabolism. Proteins placed by automatic annotation (unreviewed entries).

Sub-pathway: UMP from uracil
Step 1 of 1: uracil phosphoribosyltransferase (EC 2.4.2.9). Genes: upp (BM613_06090, A0A2U3D9M2)
  UMP + diphosphate = 5-phospho-alpha-D-ribose 1-diphosphate + uracil [RHEA:13017]
